Chorismate biosynthesis in Gordonia malaquae NBRC 108250

Class: Metabolic intermediate biosynthesis. Proteins placed by automatic annotation (unreviewed entries).

Sub-pathway: chorismate from D-erythrose 4-phosphate and phosphoenolpyruvate
Step 1 of 7: 3-deoxy-7-phosphoheptulonate synthase (EC 2.5.1.54). Genes: GM1_004_00950 (M3UH49), GM1_019_00450 (M3VBN7)
  D-erythrose 4-phosphate + phosphoenolpyruvate + H2O = 7-phospho-2-dehydro-3-deoxy-D-arabino-heptonate + phosphate [RHEA:14717]
Step 2 of 7: 3-dehydroquinate synthase (EC 4.2.3.4). Genes: aroB (GM1_010_01040, M3VES7)
  7-phospho-2-dehydro-3-deoxy-D-arabino-heptonate = 3-dehydroquinate + phosphate [RHEA:21968]
Step 3 of 7: 3-dehydroquinate dehydratase (EC 4.2.1.10). Genes: aroQ (GM1_008_00640, M3UUZ3)
  3-dehydroquinate = 3-dehydroshikimate + H2O [RHEA:21096]
Step 5 of 7: shikimate kinase (EC 2.7.1.71). Genes: aroK (GM1_010_01050, M3UJ38)
  shikimate + ATP = 3-phosphoshikimate + ADP + H(+) [RHEA:13121]
Step 6 of 7: 3-phosphoshikimate 1-carboxyvinyltransferase (EC 2.5.1.19). Genes: aroA (GM1_002_00410, M3V9M0)
  3-phosphoshikimate + phosphoenolpyruvate = 5-O-(1-carboxyvinyl)-3-phosphoshikimate + phosphate [RHEA:21256]
Step 7 of 7: chorismate synthase (EC 4.2.3.5). Genes: aroC (GM1_010_01060, M3TDJ2)
  5-O-(1-carboxyvinyl)-3-phosphoshikimate = chorismate + phosphate [RHEA:21020]
